Organism: Lotus japonicus
Source: MapMan bin assignment (MapMan store resource 543)

Transcript stability factor (1):
lotjagi2g1v0451300

Transcript stability factor (1):
lotjagi3g1v0010500

MapMan bin: RNA processing > organelle machinery > RNA homeostasis > mitochondrial mRNA stabilisation
Identifier: 16.6.3.2
Parent bin: RNA processing > organelle machinery > RNA homeostasis
Child terms with annotated genes: RNA processing > organelle machinery > RNA homeostasis > mitochondrial mRNA stabilisation > transcript stability factor (MTSF1) (1); RNA processing > organelle machinery > RNA homeostasis > mitochondrial mRNA stabilisation > transcript stability factor (MTSF2) (1)
